L-valine biosynthesis in Galactobacter caseinivorans

Class: Amino-acid biosynthesis. Proteins placed by automatic annotation (unreviewed entries).

Sub-pathway: L-valine from pyruvate
Step 1 of 4: acetolactate synthase (EC 2.2.1.6). Genes: DWQ67_03515 (A0A496PMZ8), DWQ67_03510 (A0A496PN13)
  2 pyruvate + H(+) = (2S)-2-acetolactate + CO2 [RHEA:25249]
Step 2 of 4: ketol-acid reductoisomerase (NADP(+)) (EC 1.1.1.86); ketol-acid reductoisomerase [NAD(P)(+)] (EC 1.1.1.383). Genes: ilvC (DWQ67_03520, A0A496PN45)
  (2R)-2,3-dihydroxy-3-methylbutanoate + NADP(+) = (2S)-2-acetolactate + NADPH + H(+) [RHEA:22068]
  (2R,3R)-2,3-dihydroxy-3-methylpentanoate + NADP(+) = (S)-2-ethyl-2-hydroxy-3-oxobutanoate + NADPH + H(+) [RHEA:13493]
Step 3 of 4: dihydroxy-acid dehydratase (EC 4.2.1.9). Genes: ilvD (DWQ67_03480, A0A496PMY7)
  (2R)-2,3-dihydroxy-3-methylbutanoate = 3-methyl-2-oxobutanoate + H2O [RHEA:24809]
  (2R,3R)-2,3-dihydroxy-3-methylpentanoate = (S)-3-methyl-2-oxopentanoate + H2O [RHEA:27694]
Step 4 of 4: branched-chain-amino-acid transaminase (EC 2.6.1.42). Genes: DWQ67_03595 (A0A496PNA0)
  L-isoleucine + 2-oxoglutarate = (S)-3-methyl-2-oxopentanoate + L-glutamate [RHEA:24801]
  L-leucine + 2-oxoglutarate = 4-methyl-2-oxopentanoate + L-glutamate [RHEA:18321]
  L-valine + 2-oxoglutarate = 3-methyl-2-oxobutanoate + L-glutamate [RHEA:24813]
